Organism: Actinoplanes italicus. Proteins placed by automatic annotation (unreviewed entries).

Sub-pathway: D-xylulose 5-phosphate from L-arabinose (bacterial route)
Step 1 of 3: L-arabinose isomerase (EC 5.3.1.4). Genes: araA (CLV67_13211, A0A2T0JTK1), araA (CLV67_107157, A0A2T0KCB4)
  beta-L-arabinopyranose = L-ribulose [RHEA:14821]

Pathway: L-arabinose degradation via L-ribulose (carbohydrate degradation) in Actinoplanes italicus.
